# Sulfur metabolism - Helicobacter gastrofelis
KEGG pathway hga00920
Organism: Helicobacter gastrofelis (Prokaryotes > Bacteria > Campylobacterota > Helicobacter)
Genes are placed on KEGG's reference pathway by orthology. The organism may not use every step.
Only part of this genome's gene assignments is listed here.
Class: Metabolism > Energy metabolism

[Cysteine biosynthesis, serine => cysteine (module M00021, complete in this genome)]
1) L-Serine => O-Acetyl-L-serine. L-Serine + Acetyl-CoA <=> O-Acetyl-L-serine + CoA (R00586, EC 2.3.1.30). Catalysed by serine O-acetyltransferase: cysE (NHP190012_14960).
2) O-Acetyl-L-serine + Hydrogen sulfide => L-Cysteine. O-Acetyl-L-serine + Hydrogen sulfide <=> L-Cysteine + Acetate (R00897, EC 2.5.1.47). Catalysed by cysteine synthase: cysK_1 (NHP190012_04160), cysK_2 (NHP190012_14970).

[Modules complete in this genome]
Cysteine biosynthesis, serine => cysteine (M00021)
